AGORA2 Streptococcus mitis ATCC 6249: Butanoate metabolism
Organism: Streptococcus mitis ATCC 6249
6 reactions and 14 genes.

- (S)-2-Acetolactate + H+ → (R)-Acetoin + CO2 in the cytosol. acetolactate decarboxylase (EC 4.1.1.5), encoded by HMPREF8571_RS08405 or WP_000375399.1.
- (R)-Acetoin + CoA + NAD+ ⇌ Acetaldehyde + Acetyl-CoA + H+ + NADH in the cytosol. acetoin dehydrogenase complex (EC 2.3.1.190), encoded by HMPREF8571_RS07275 and HMPREF8571_RS07280 and HMPREF8571_RS07270 and HMPREF8571_RS07265.
- FAD + glutaryl-CoA(5-) + H+ → crotonoyl-CoA(4-) + CO2 + FADH2 in the cytosol. glutaryl-CoA dehydrogenase (EC 1.3.8.6), encoded by HMPREF8571_RS02870 or WP_000201480.1.
- crotonoyl-CoA(4-) + H+ + NADH ⇌ Butanoyl-CoA + NAD+ in the cytosol. acyl-CoA dehydrogenase (butanoyl-CoA) (EC 1.3.8.1), encoded by HMPREF8571_RS02905 or WP_000221884.1.
- Acetoacetate + Butanoyl-CoA ⇌ Acetoacetyl-CoA + Butyrate in the cytosol. butyrate---acetoacetate CoA-transferase (EC 2.8.3.9), encoded by HMPREF8571_RS02890 or HMPREF8571_RS02895.
- Acetoacetyl-CoA + H+ + NADPH ⇌ (S)-3-hydroxybutanoyl-CoA(4-) + NADP+ in the cytosol. acetoacetyl-CoA reductase (EC 1.1.1.36), encoded by (WP_025168421.1 or HMPREF8571_RS02875) or (WP_025168421.1 or HMPREF8571_RS02875).

Genes: HMPREF8571_RS08405, WP_000375399.1, HMPREF8571_RS02905, WP_000221884.1, HMPREF8571_RS07275, HMPREF8571_RS07280, HMPREF8571_RS07270, HMPREF8571_RS07265, HMPREF8571_RS02890, HMPREF8571_RS02895, HMPREF8571_RS02870, WP_000201480.1, WP_025168421.1, HMPREF8571_RS02875